MapMan bin: Protein homeostasis > ubiquitin-proteasome system > 26S proteasome > 20S core particle > alpha-type components > component alpha type-6
Species: Lotus japonicus
Database: MapMan bin assignment (PLAZA 5.0)
Identifier: 19.2.5.1.1.6
Parent bin: Protein homeostasis > ubiquitin-proteasome system > 26S proteasome > 20S core particle > alpha-type components

Genes assigned to this bin (1):
- Lj5g0000748
